A KEGG organism pathway
Organism: Streptomyces lavendulae subsp. lavendulae (Prokaryotes > Bacteria > Actinomycetota > Streptomyces)
Projected from a reference pathway through KEGG orthologs, so not all of it need apply to this organism.

## Reaction sequence 1
Step 1: L-Aspartate => 4-Phospho-L-aspartate. ATP + L-Aspartate <=> ADP + 4-Phospho-L-aspartate (R00480, EC 2.7.2.4). Catalysed by aspartate kinase: ask (SLAV_20510).
Step 2: 4-Phospho-L-aspartate => L-Aspartate 4-semialdehyde. L-Aspartate 4-semialdehyde + Orthophosphate + NADP+ <=> 4-Phospho-L-aspartate + NADPH + H+ (R02291, EC 1.2.1.11). Catalysed by aspartate-semialdehyde dehydrogenase: asd1 (SLAV_20515), asd2 (SLAV_24340).
Step 3: L-Aspartate 4-semialdehyde <=> L-Homoserine. L-Homoserine + NAD+ <=> L-Aspartate 4-semialdehyde + NADH + H+ (R01773, EC 1.1.1.3). Catalysed by homoserine dehydrogenase: hom (SLAV_12995). Alternatively: L-Homoserine + NADP+ <=> L-Aspartate 4-semialdehyde + NADPH + H+ (R01775, EC 1.1.1.3). Catalysed by homoserine dehydrogenase: hom.
Step 4: L-Homoserine => O-Phospho-L-homoserine. ATP + L-Homoserine <=> ADP + O-Phospho-L-homoserine (R01771, EC 2.7.1.39). Catalysed by homoserine kinase: thrB (SLAV_12985).
Step 5: O-Phospho-L-homoserine => L-Threonine. O-Phospho-L-homoserine + H2O <=> L-Threonine + Orthophosphate (R01466, EC 4.2.3.1). Catalysed by threonine synthase: thrC1 (SLAV_12990), thrC2 (SLAV_14150), thrC3 (SLAV_17485).

## Reaction sequence 2
Step 1: 3-Phospho-D-glycerate <=> 3-Phosphonooxypyruvate. 3-Phospho-D-glycerate + NAD+ <=> 3-Phosphonooxypyruvate + NADH + H+ (R01513, EC 1.1.1.95). Catalysed by D-3-phosphoglycerate dehydrogenase / 2-oxoglutarate reductase: serA3 (SLAV_12180).
Step 2: 3-Phosphonooxypyruvate <=> O-Phospho-L-serine. O-Phospho-L-serine + 2-Oxoglutarate <=> 3-Phosphonooxypyruvate + L-Glutamate (R04173, EC 2.6.1.52). Catalysed by phosphoserine aminotransferase: serC (SLAV_17225).
Step 3: O-Phospho-L-serine => L-Serine. O-Phospho-L-serine + H2O <=> L-Serine + Orthophosphate (R00582, EC 3.1.3.3). Catalysed by phosphoserine phosphatase: SLAV_19050, serB (SLAV_28395).

## Reaction sequence 3
Step 1: Glycine + Lipoylprotein <=> [Protein]-S8-aminomethyldihydrolipoyllysine + CO2 (R03425, EC 1.4.4.2). Catalysed by glycine cleavage system P protein (glycine dehydrogenase): gcvP (SLAV_30875).
Step 2: [Protein]-S8-aminomethyldihydrolipoyllysine + Tetrahydrofolate <=> Dihydrolipoylprotein + 5,10-Methylenetetrahydrofolate + Ammonia (R04125, EC 2.1.2.10). Catalysed by glycine cleavage system T protein (aminomethyltransferase): gcvT (SLAV_12400).
Step 3: Dihydrolipoylprotein => Lipoylprotein. Dihydrolipoylprotein + NAD+ <=> Lipoylprotein + NADH + H+ (R03815, EC 1.8.1.4). Catalysed by dihydrolipoyl dehydrogenase: pdhD (SLAV_26305), lpdC (SLAV_35195).
Step 4: From the substrate of step 2: Glycine + Tetrahydrofolate => Ammonia + 5,10-Methylenetetrahydrofolate. Glycine + Tetrahydrofolate + NAD+ <=> 5,10-Methylenetetrahydrofolate + Ammonia + CO2 + NADH + H+ (R01221, EC 1.4.1.27). Catalysed by glycine cleavage system P protein (glycine dehydrogenase): gcvP; dihydrolipoyl dehydrogenase: pdhD, lpdC; glycine cleavage system T protein (aminomethyltransferase): gcvT; glycine cleavage system H protein: gcvH (SLAV_12405).

## Reaction sequence 4
Step 1: L-Serine + L-Homocysteine => L-Cystathionine. L-Serine + L-Homocysteine <=> L-Cystathionine + H2O (R01290, EC 4.2.1.22). Catalysed by cystathionine beta-synthase: cysM1 (SLAV_05465), cbs (SLAV_22665).
Step 2: L-Cystathionine <=> L-Cysteine. L-Cystathionine + H2O <=> L-Cysteine + Ammonia + 2-Oxobutanoate (R01001, EC 4.4.1.1). Catalysed by cystathionine gamma-lyase: metB2 (SLAV_19030).

## Further reactions
L-Aspartate 4-semialdehyde => L-2,4-Diaminobutanoate. L-Glutamate + L-Aspartate 4-semialdehyde <=> 2-Oxoglutarate + L-2,4-Diaminobutanoate (R06977, EC 2.6.1.76). Catalysed by diaminobutyrate-2-oxoglutarate transaminase: dat (SLAV_10915).
Glycine <=> L-Serine. 5,10-Methylenetetrahydrofolate + Glycine + H2O <=> Tetrahydrofolate + L-Serine (R00945, EC 2.1.2.1). Catalysed by glycine hydroxymethyltransferase: glyA1 (SLAV_12410), glyA2 (SLAV_12945), glyA3 (SLAV_15290).
L-Serine => Pyruvate. L-Serine <=> Pyruvate + Ammonia (R00220, EC 4.3.1.17, 4.3.1.19). Catalysed by L-serine dehydratase: sdaA (SLAV_12420); threonine dehydratase: psdht (SLAV_06785), tdcB (SLAV_14790).
Betaine aldehyde => Betaine. Betaine aldehyde + NAD+ + H2O <=> Betaine + NADH + 2 H+ (R02565, EC 1.2.1.8). Catalysed by betaine-aldehyde dehydrogenase: gbsA (SLAV_02945), prr1 (SLAV_11490), prr2 (SLAV_11540).
Betaine aldehyde => Betaine. Betaine aldehyde + NADP+ + H2O <=> Betaine + NADPH + 2 H+ (R02566, EC 1.2.1.8). Catalysed by betaine-aldehyde dehydrogenase: gbsA, prr1, prr2.
L-2,4-Diaminobutanoate => 1,3-Diaminopropane. L-2,4-Diaminobutanoate <=> 1,3-Diaminopropane + CO2 (R07650, EC 4.1.1.86). Catalysed by L-2,4-diaminobutyrate decarboxylase: ddc3 (SLAV_27505).
L-Threonine <=> Glycine. L-Threonine <=> Glycine + Acetaldehyde (R00751, EC 4.1.2.48). Catalysed by threonine aldolase: ltaE2 (SLAV_32320).
Glycine <=> L-2-Amino-3-oxobutanoic acid. Acetyl-CoA + Glycine <=> CoA + L-2-Amino-3-oxobutanoic acid (R00371, EC 2.3.1.29). Catalysed by glycine C-acetyltransferase: kbl (SLAV_32720).
Glycine <=> L-Allothreonine. L-Allothreonine <=> Glycine + Acetaldehyde (R06171, EC 4.1.2.48). Catalysed by threonine aldolase: ltaE2.
L-Threonine => 2-Oxobutanoate. L-Threonine <=> 2-Oxobutanoate + Ammonia (R00996, EC 4.3.1.19). Catalysed by threonine dehydratase: psdht, tdcB.
L-Threonine => L-2-Amino-3-oxobutanoic acid. L-Threonine + NAD+ <=> L-2-Amino-3-oxobutanoic acid + NADH + H+ (R01465, EC 1.1.1.103). Catalysed by threonine 3-dehydrogenase: tdh (SLAV_32715).
L-Serine => L-Cysteine. L-Serine + Hydrogen sulfide <=> L-Cysteine + H2O (R00891, EC 4.2.1.22). Catalysed by cystathionine beta-synthase: cysM1, cbs.
L-Serine => Phosphatidylserine. CDP-diacylglycerol + L-Serine <=> CMP + Phosphatidylserine (R01800, EC 2.7.8.8). Catalysed by CDP-diacylglycerol---serine O-phosphatidyltransferase: SLAV_08050.
L-Serine => L-Tryptophan. L-Serine + Indoleglycerol phosphate <=> L-Tryptophan + D-Glyceraldehyde 3-phosphate + H2O (R02722, EC 4.2.1.20). Catalysed by tryptophan synthase alpha chain: trpA (SLAV_27070); tryptophan synthase beta chain: trpB (SLAV_27065).
D-Glycerate => 2-Phospho-D-glycerate. D-Glycerate + ATP <=> 2-Phospho-D-glycerate + ADP (R08572, EC 2.7.1.165). Catalysed by glycerate 2-kinase: garK (SLAV_08080).
2-Phospho-D-glycerate <=> 3-Phospho-D-glycerate (R01518, EC 5.4.2.11). Catalysed by 2,3-bisphosphoglycerate-dependent phosphoglycerate mutase: gpmA (SLAV_17715).

Name of this pathway: Glycine, serine and threonine metabolism - Streptomyces lavendulae subsp. lavendulae
KEGG pathway slx00260
Class: Metabolism > Amino acid metabolism

Serine is derived from 3-phospho-D-glycerate, an intermediate of glycolysis, and glycine is derived from serine. Threonine is an essential amino acid, which animals cannot synthesize. In bacteria and plants, threonine is derived from aspartate.

## Modules complete in this genome
Serine biosynthesis, glycerate-3P => serine (M00020)
Cysteine biosynthesis, homocysteine + serine => cysteine (M00338)
Threonine biosynthesis, aspartate => homoserine => threonine (M00018)
Glycine cleavage system (M00621)
